1,4-dihydroxy-2-naphthoate biosynthesis in Algoriphagus antarcticus

Class: Quinol/quinone metabolism. Proteins placed by automatic annotation (unreviewed entries).

Sub-pathway: 1,4-dihydroxy-2-naphthoate from chorismate
Step 2 of 7: 2-succinyl-5-enolpyruvyl-6-hydroxy-3-cyclohexene-1-carboxylic-acid synthase (EC 2.2.1.9). Genes: menD (C8N25_110117, A0A3E0DXN8)
  isochorismate + 2-oxoglutarate + H(+) = 5-enolpyruvoyl-6-hydroxy-2-succinyl-cyclohex-3-ene-1-carboxylate + CO2 [RHEA:25593]
Step 6 of 7: 1,4-dihydroxy-2-naphthoyl-CoA synthase (EC 4.1.3.36). Genes: menB (C8N25_11875, A0A3E0DL08)
  2-succinylbenzoyl-CoA + H(+) = 1,4-dihydroxy-2-naphthoyl-CoA + H2O [RHEA:26562]
